A KEGG organism pathway
Organism: Paraburkholderia dioscoreae (Prokaryotes > Bacteria > Betaproteobacteria > Paraburkholderia)
The steps and any description are KEGG's general ones. This genome's genes are matched to them by orthology.

[Reactions]
Homogentisate => 4-Maleylacetoacetate. Homogentisate + Oxygen <=> 4-Maleylacetoacetate (R02519, EC 1.13.11.5). Catalysed by homogentisate 1,2-dioxygenase: hmgA (PDMSB3_0641).
4-Maleylacetoacetate <=> 4-Fumarylacetoacetate (R03181, EC 5.2.1.2). Catalysed by maleylacetoacetate isomerase: maiA (PDMSB3_0403).
4-Fumarylacetoacetate => Fumarate + Acetoacetate. Acetoacetate + Fumarate <=> 4-Fumarylacetoacetate + H2O (R01364, EC 3.7.1.2). Catalysed by fumarylacetoacetase: PDMSB3_0642; fumarylacetoacetate (FAA) hydrolase: PDMSB3_0302.
Acrylic acid => Propenoyl-CoA. Acetyl-CoA + Acrylic acid <=> Acetate + Propenoyl-CoA (R05509, EC 2.8.3.12). Catalysed by glutaconate CoA-transferase, subunit A: PDMSB3_1763; glutaconate CoA-transferase, subunit B: PDMSB3_1762.
Acrylamide => Acrylic acid. Acrylic acid + Ammonia <=> Acrylamide + H2O (R05551, EC 3.5.1.4). Catalysed by amidase: PDMSB3_0192, PDMSB3_0550.1, PDMSB3_1745.1, PDMSB3_2051.1, PDMSB3_2241.
2-Hydroxy-6-oxoocta-2,4,7-trienoate => Acrylic acid + 2-Hydroxy-2,4-pentadienoate. 2-Hydroxy-6-oxoocta-2,4,7-trienoate + H2O <=> 2-Hydroxy-2,4-pentadienoate + Acrylic acid (R05362, EC 3.7.1.9). Catalysed by 2-hydroxymuconate-semialdehyde hydrolase: PDMSB3_1995.1.
Phenylacetaldehyde => Phenylacetic acid. Phenylacetaldehyde + NAD+ + H2O <=> Phenylacetic acid + NADH + H+ (R02536, EC 1.2.1.39). Catalysed by phenylacetaldehyde dehydrogenase: dhaS (PDMSB3_2486.1).
2-Phenylacetamide => Phenylacetic acid. 2-Phenylacetamide + H2O <=> Phenylacetic acid + Ammonia (R02540, EC 3.5.1.4). Catalysed by amidase: PDMSB3_0192, PDMSB3_0550.1, PDMSB3_1745.1, PDMSB3_2051.1, PDMSB3_2241.
Phenylacetonitrile => Phenylacetic acid. Phenylacetonitrile + 2 H2O <=> Phenylacetic acid + Ammonia (R07855, EC 3.5.5.1). Catalysed by nitrilase: nitA (PDMSB3_0609), PDMSB3_3027.

[Other genes on the map]
PDMSB3_0546.1: Putative acetamidase/formamidase

The pathway described above: Styrene degradation - Paraburkholderia dioscoreae
KEGG pathway pdio00643
Class: Metabolism > Xenobiotics biodegradation and metabolism
